Organism: Mus musculus (translated from human by orthology)
Evidence: text mining, prediction, high-throughput screens or automatic expansion of pathway diagrams; not curated as such by hand

Text-mined or predicted regulation:
Transcription factors without a cited paper, each regulates transcription of [this gene product]: Bcl11a, Bhlhe40, Rxra, Tcf12 [ENCODE-proximal]; Cebpa, Ets1, Fos, Gata3, Prdm14, Stat1, Tfap2c [PAZAR, DoRothEA confidence D]; Ctcf [ARACNe-GTEx, PAZAR, DoRothEA confidence D]; E2f1 [JASPAR, PAZAR, DoRothEA confidence C]; Hnf4a [HOCOMOCO, JASPAR, PAZAR, DoRothEA confidence C]

Target: Msh3
Identifier: A0A087WQ16